Organism: Subtercola vilae. Proteins placed by automatic annotation (unreviewed entries).

Member: ribonucleoside-diphosphate reductase (EC 1.17.4.1). Genes: nrdE (D4765_17300, A0A4T2BFN4), nrdF (D4765_17305, A0A4V4REV3)
  a 2'-deoxyribonucleoside 5'-diphosphate + [thioredoxin]-disulfide + H2O = a ribonucleoside 5'-diphosphate + [thioredoxin]-dithiol [RHEA:23252]

Pathway: DNA replication (genetic information processing) in Subtercola vilae.
